Pathway: Fatty acid biosynthesis - Phaeobacter gallaeciensis DSM 26640
KEGG pathway pgd00061
Organism: Phaeobacter gallaeciensis DSM 26640 (Prokaryotes > Bacteria > Alphaproteobacteria > Phaeobacter)
Genes are placed on KEGG's reference pathway by orthology. The organism may not use every step.
Class: Metabolism > Lipid metabolism

Fatty acid biosynthesis, elongation (module M00083, complete in this genome):
1. Acetyl-[acyl-carrier protein] + Malonyl-[acyl-carrier protein] => Acetoacetyl-[acp]. Acetyl-[acyl-carrier protein] + Malonyl-[acyl-carrier protein] <=> Acetoacetyl-[acp] + CO2 + Acyl-carrier protein (R04355, EC 2.3.1.179, 2.3.1.41). Catalysed by 3-oxoacyl-[acyl-carrier-protein] synthase I: Gal_03036; 3-oxoacyl-[acyl-carrier-protein] synthase II: Gal_01545.
2. Acetoacetyl-[acp] <=> (3R)-3-Hydroxybutanoyl-[acyl-carrier protein]. (3R)-3-Hydroxybutanoyl-[acyl-carrier protein] + NADP+ <=> Acetoacetyl-[acp] + NADPH + H+ (R04533, EC 1.1.1.100). Catalysed by 3-oxoacyl-[acyl-carrier protein] reductase: Gal_00050, Gal_01541, Gal_02427, Gal_01413.
3. (3R)-3-Hydroxybutanoyl-[acyl-carrier protein] <=> But-2-enoyl-[acyl-carrier protein]. (3R)-3-Hydroxybutanoyl-[acyl-carrier protein] <=> But-2-enoyl-[acyl-carrier protein] + H2O (R04428, EC 4.2.1.59). Catalysed by 3-hydroxyacyl-[acyl-carrier protein] dehydratase / trans-2-decenoyl-[acyl-carrier protein] isomerase: Gal_03035; 3-hydroxyacyl-[acyl-carrier-protein] dehydratase: Gal_01973.
4. But-2-enoyl-[acyl-carrier protein] <=> Butyryl-[acp]. Butyryl-[acp] + NAD+ <=> But-2-enoyl-[acyl-carrier protein] + NADH + H+ (R04429, EC 1.3.1.9). Catalysed by enoyl-[acyl-carrier protein] reductase I: Gal_01662, Gal_03037. Alternatively: Butyryl-[acp] + NADP+ <=> But-2-enoyl-[acyl-carrier protein] + NADPH + H+ (R04430, EC 1.3.1.10). Catalysed by enoyl-[acyl-carrier protein] reductase I: Gal_01662, Gal_03037.
5. Butyryl-[acp] + Malonyl-[acyl-carrier protein] => 3-Oxohexanoyl-[acp]. Butyryl-[acp] + Malonyl-[acyl-carrier protein] <=> 3-Oxohexanoyl-[acp] + CO2 + Acyl-carrier protein (R04952, EC 2.3.1.179, 2.3.1.41). Catalysed by 3-oxoacyl-[acyl-carrier-protein] synthase I: Gal_03036; 3-oxoacyl-[acyl-carrier-protein] synthase II: Gal_01545.
6. 3-Oxohexanoyl-[acp] <=> (3R)-3-Hydroxyhexanoyl-[acyl-carrier protein]. (3R)-3-Hydroxyhexanoyl-[acyl-carrier protein] + NADP+ <=> 3-Oxohexanoyl-[acp] + NADPH + H+ (R04953, EC 1.1.1.100). Catalysed by 3-oxoacyl-[acyl-carrier protein] reductase: Gal_00050, Gal_01541, Gal_02427, Gal_01413.
7. (3R)-3-Hydroxyhexanoyl-[acyl-carrier protein] <=> trans-Hex-2-enoyl-[acp]. (3R)-3-Hydroxyhexanoyl-[acyl-carrier protein] <=> trans-Hex-2-enoyl-[acp] + H2O (R04954, EC 4.2.1.59). Catalysed by 3-hydroxyacyl-[acyl-carrier protein] dehydratase / trans-2-decenoyl-[acyl-carrier protein] isomerase: Gal_03035; 3-hydroxyacyl-[acyl-carrier-protein] dehydratase: Gal_01973.
8. trans-Hex-2-enoyl-[acp] <=> Hexanoyl-[acp]. Hexanoyl-[acp] + NAD+ <=> trans-Hex-2-enoyl-[acp] + NADH + H+ (R04955, EC 1.3.1.9). Catalysed by enoyl-[acyl-carrier protein] reductase I: Gal_01662, Gal_03037. Alternatively: Hexanoyl-[acp] + NADP+ <=> trans-Hex-2-enoyl-[acp] + NADPH + H+ (R04956, EC 1.3.1.10). Catalysed by enoyl-[acyl-carrier protein] reductase I: Gal_01662, Gal_03037.
9. Hexanoyl-[acp] + Malonyl-[acyl-carrier protein] => 3-Oxooctanoyl-[acp]. Hexanoyl-[acp] + Malonyl-[acyl-carrier protein] <=> 3-Oxooctanoyl-[acp] + CO2 + Acyl-carrier protein (R04957, EC 2.3.1.179, 2.3.1.41). Catalysed by 3-oxoacyl-[acyl-carrier-protein] synthase I: Gal_03036; 3-oxoacyl-[acyl-carrier-protein] synthase II: Gal_01545.
10. 3-Oxooctanoyl-[acp] <=> (3R)-3-Hydroxyoctanoyl-[acyl-carrier protein]. (3R)-3-Hydroxyoctanoyl-[acyl-carrier protein] + NADP+ <=> 3-Oxooctanoyl-[acp] + NADPH + H+ (R04536, EC 1.1.1.100). Catalysed by 3-oxoacyl-[acyl-carrier protein] reductase: Gal_00050, Gal_01541, Gal_02427, Gal_01413.
11. (3R)-3-Hydroxyoctanoyl-[acyl-carrier protein] <=> trans-Oct-2-enoyl-[acp]. (3R)-3-Hydroxyoctanoyl-[acyl-carrier protein] <=> trans-Oct-2-enoyl-[acp] + H2O (R04537, EC 4.2.1.59). Catalysed by 3-hydroxyacyl-[acyl-carrier protein] dehydratase / trans-2-decenoyl-[acyl-carrier protein] isomerase: Gal_03035; 3-hydroxyacyl-[acyl-carrier-protein] dehydratase: Gal_01973.
12. trans-Oct-2-enoyl-[acp] <=> Octanoyl-[acp]. Octanoyl-[acp] + NAD+ <=> trans-Oct-2-enoyl-[acp] + NADH + H+ (R04958, EC 1.3.1.9). Catalysed by enoyl-[acyl-carrier protein] reductase I: Gal_01662, Gal_03037. Alternatively: Octanoyl-[acp] + NADP+ <=> trans-Oct-2-enoyl-[acp] + NADPH + H+ (R04959, EC 1.3.1.10). Catalysed by enoyl-[acyl-carrier protein] reductase I: Gal_01662, Gal_03037.
13. Octanoyl-[acp] + Malonyl-[acyl-carrier protein] => 3-Oxodecanoyl-[acp]. Octanoyl-[acp] + Malonyl-[acyl-carrier protein] <=> 3-Oxodecanoyl-[acp] + CO2 + Acyl-carrier protein (R04960, EC 2.3.1.179, 2.3.1.41). Catalysed by 3-oxoacyl-[acyl-carrier-protein] synthase I: Gal_03036; 3-oxoacyl-[acyl-carrier-protein] synthase II: Gal_01545.
14. 3-Oxodecanoyl-[acp] <=> (3R)-3-Hydroxydecanoyl-[acyl-carrier protein]. (3R)-3-Hydroxydecanoyl-[acyl-carrier protein] + NADP+ <=> 3-Oxodecanoyl-[acp] + NADPH (R04534, EC 1.1.1.100). Catalysed by 3-oxoacyl-[acyl-carrier protein] reductase: Gal_00050, Gal_01541, Gal_02427, Gal_01413.
15. (3R)-3-Hydroxydecanoyl-[acyl-carrier protein] <=> trans-Dec-2-enoyl-[acp]. (3R)-3-Hydroxydecanoyl-[acyl-carrier protein] <=> trans-Dec-2-enoyl-[acp] + H2O (R04535, EC 4.2.1.59). Catalysed by 3-hydroxyacyl-[acyl-carrier protein] dehydratase / trans-2-decenoyl-[acyl-carrier protein] isomerase: Gal_03035; 3-hydroxyacyl-[acyl-carrier-protein] dehydratase: Gal_01973.
16. trans-Dec-2-enoyl-[acp] <=> Decanoyl-[acp]. Decanoyl-[acp] + NAD+ <=> trans-Dec-2-enoyl-[acp] + NADH + H+ (R04961, EC 1.3.1.9). Catalysed by enoyl-[acyl-carrier protein] reductase I: Gal_01662, Gal_03037. Alternatively: Decanoyl-[acp] + NADP+ <=> trans-Dec-2-enoyl-[acp] + NADPH + H+ (R04962, EC 1.3.1.10). Catalysed by enoyl-[acyl-carrier protein] reductase I: Gal_01662, Gal_03037.
17. Decanoyl-[acp] + Malonyl-[acyl-carrier protein] => 3-Oxododecanoyl-[acp]. Decanoyl-[acp] + Malonyl-[acyl-carrier protein] <=> 3-Oxododecanoyl-[acp] + CO2 + Acyl-carrier protein (R04963, EC 2.3.1.179, 2.3.1.41). Catalysed by 3-oxoacyl-[acyl-carrier-protein] synthase I: Gal_03036; 3-oxoacyl-[acyl-carrier-protein] synthase II: Gal_01545.
18. 3-Oxododecanoyl-[acp] <=> (3R)-3-Hydroxydodecanoyl-[acyl-carrier protein]. (3R)-3-Hydroxydodecanoyl-[acyl-carrier protein] + NADP+ <=> 3-Oxododecanoyl-[acp] + NADPH + H+ (R04964, EC 1.1.1.100). Catalysed by 3-oxoacyl-[acyl-carrier protein] reductase: Gal_00050, Gal_01541, Gal_02427, Gal_01413.
19. (3R)-3-Hydroxydodecanoyl-[acyl-carrier protein] <=> trans-Dodec-2-enoyl-[acp]. (3R)-3-Hydroxydodecanoyl-[acyl-carrier protein] <=> trans-Dodec-2-enoyl-[acp] + H2O (R04965, EC 4.2.1.59). Catalysed by 3-hydroxyacyl-[acyl-carrier protein] dehydratase / trans-2-decenoyl-[acyl-carrier protein] isomerase: Gal_03035; 3-hydroxyacyl-[acyl-carrier-protein] dehydratase: Gal_01973.
20. trans-Dodec-2-enoyl-[acp] <=> Dodecanoyl-[acyl-carrier protein]. Dodecanoyl-[acyl-carrier protein] + NAD+ <=> trans-Dodec-2-enoyl-[acp] + NADH + H+ (R04724, EC 1.3.1.9). Catalysed by enoyl-[acyl-carrier protein] reductase I: Gal_01662, Gal_03037. Alternatively: Dodecanoyl-[acyl-carrier protein] + NADP+ <=> trans-Dodec-2-enoyl-[acp] + NADPH + H+ (R04725, EC 1.3.1.10). Catalysed by enoyl-[acyl-carrier protein] reductase I: Gal_01662, Gal_03037.
21. Dodecanoyl-[acyl-carrier protein] + Malonyl-[acyl-carrier protein] => 3-Oxotetradecanoyl-[acp]. Dodecanoyl-[acyl-carrier protein] + Malonyl-[acyl-carrier protein] <=> 3-Oxotetradecanoyl-[acp] + CO2 + Acyl-carrier protein (R04726, EC 2.3.1.179, 2.3.1.41). Catalysed by 3-oxoacyl-[acyl-carrier-protein] synthase I: Gal_03036; 3-oxoacyl-[acyl-carrier-protein] synthase II: Gal_01545.
22. 3-Oxotetradecanoyl-[acp] <=> (3R)-3-Hydroxytetradecanoyl-[acyl-carrier protein]. (3R)-3-Hydroxytetradecanoyl-[acyl-carrier protein] + NADP+ <=> 3-Oxotetradecanoyl-[acp] + NADPH + H+ (R04566, EC 1.1.1.100). Catalysed by 3-oxoacyl-[acyl-carrier protein] reductase: Gal_00050, Gal_01541, Gal_02427, Gal_01413.
23. (3R)-3-Hydroxytetradecanoyl-[acyl-carrier protein] <=> trans-Tetradec-2-enoyl-[acp]. (3R)-3-Hydroxytetradecanoyl-[acyl-carrier protein] <=> trans-Tetradec-2-enoyl-[acp] + H2O (R04568, EC 4.2.1.59). Catalysed by 3-hydroxyacyl-[acyl-carrier protein] dehydratase / trans-2-decenoyl-[acyl-carrier protein] isomerase: Gal_03035; 3-hydroxyacyl-[acyl-carrier-protein] dehydratase: Gal_01973.
24. trans-Tetradec-2-enoyl-[acp] <=> Tetradecanoyl-[acp]. Tetradecanoyl-[acp] + NAD+ <=> trans-Tetradec-2-enoyl-[acp] + NADH + H+ (R04966, EC 1.3.1.9). Catalysed by enoyl-[acyl-carrier protein] reductase I: Gal_01662, Gal_03037. Alternatively: Tetradecanoyl-[acp] + NADP+ <=> trans-Tetradec-2-enoyl-[acp] + NADPH + H+ (R04967, EC 1.3.1.10). Catalysed by enoyl-[acyl-carrier protein] reductase I: Gal_01662, Gal_03037.
25. Tetradecanoyl-[acp] + Malonyl-[acyl-carrier protein] => 3-Oxohexadecanoyl-[acp]. Tetradecanoyl-[acp] + Malonyl-[acyl-carrier protein] <=> 3-Oxohexadecanoyl-[acp] + CO2 + Acyl-carrier protein (R04968, EC 2.3.1.179, 2.3.1.41). Catalysed by 3-oxoacyl-[acyl-carrier-protein] synthase I: Gal_03036; 3-oxoacyl-[acyl-carrier-protein] synthase II: Gal_01545.
26. 3-Oxohexadecanoyl-[acp] <=> (3R)-3-Hydroxypalmitoyl-[acyl-carrier protein]. (3R)-3-Hydroxypalmitoyl-[acyl-carrier protein] + NADP+ <=> 3-Oxohexadecanoyl-[acp] + NADPH + H+ (R04543, EC 1.1.1.100). Catalysed by 3-oxoacyl-[acyl-carrier protein] reductase: Gal_00050, Gal_01541, Gal_02427, Gal_01413.
27. (3R)-3-Hydroxypalmitoyl-[acyl-carrier protein] <=> trans-Hexadec-2-enoyl-[acp]. (3R)-3-Hydroxypalmitoyl-[acyl-carrier protein] <=> trans-Hexadec-2-enoyl-[acp] + H2O (R04544, EC 4.2.1.59). Catalysed by 3-hydroxyacyl-[acyl-carrier protein] dehydratase / trans-2-decenoyl-[acyl-carrier protein] isomerase: Gal_03035; 3-hydroxyacyl-[acyl-carrier-protein] dehydratase: Gal_01973.
28. trans-Hexadec-2-enoyl-[acp] <=> Hexadecanoyl-[acp]. Hexadecanoyl-[acp] + NAD+ <=> trans-Hexadec-2-enoyl-[acp] + NADH + H+ (R04969, EC 1.3.1.9). Catalysed by enoyl-[acyl-carrier protein] reductase I: Gal_01662, Gal_03037. Alternatively: Hexadecanoyl-[acp] + NADP+ <=> trans-Hexadec-2-enoyl-[acp] + NADPH + H+ (R04970, EC 1.3.1.10). Catalysed by enoyl-[acyl-carrier protein] reductase I: Gal_01662, Gal_03037.

Fatty acid biosynthesis, initiation (module M00082, complete in this genome):
1. Acetyl-CoA <=> Malonyl-CoA. ATP + Acetyl-CoA + HCO3- <=> ADP + Orthophosphate + Malonyl-CoA (R00742, EC 6.4.1.2). Catalysed by acetyl-CoA carboxylase, biotin carboxylase subunit: Gal_02145; acetyl-CoA carboxylase carboxyl transferase subunit alpha: Gal_00364; acetyl-CoA carboxylase carboxyl transferase subunit beta: Gal_00079; acetyl-CoA carboxylase biotin carboxyl carrier protein: Gal_02144.
2. Malonyl-CoA => Malonyl-[acyl-carrier protein]. Malonyl-CoA + Acyl-carrier protein <=> CoA + Malonyl-[acyl-carrier protein] (R01626, EC 2.3.1.39). Catalysed by [acyl-carrier-protein] S-malonyltransferase: Gal_01540, Gal_03422.
3. From the substrate of step 1: Acetyl-CoA => Acetyl-[acyl-carrier protein]. Reaction R01624. No gene is listed for this step.
4. Acetyl-[acyl-carrier protein] + Malonyl-[acyl-carrier protein] => Acetoacetyl-[acp]. Reaction R04355 (Gal_03036, Gal_01545), as in step 1 of module M00083.
  Alternative to steps 3-4: Acetyl-CoA + Malonyl-[acyl-carrier protein] => Acetoacetyl-[acp]. Acetyl-CoA + Malonyl-[acyl-carrier protein] <=> Acetoacetyl-[acp] + CoA + CO2 (R10707, EC 2.3.1.180). Catalysed by 3-oxoacyl-[acyl-carrier-protein] synthase III: Gal_02032, Gal_02036, Gal_02365, Gal_02042.

Further reactions:
  Hexadecanoic acid => Palmitoyl-CoA. ATP + Hexadecanoic acid + CoA <=> AMP + Palmitoyl-CoA + Diphosphate (R01280, EC 6.2.1.3). Catalysed by long-chain-fatty-acid---CoA ligase: Gal_03243, Gal_03324, Gal_03086.
  Acyl-[acyl-carrier protein] + Malonyl-[acyl-carrier protein] => 3-Oxoacyl-[acyl-carrier protein]. Acyl-[acyl-carrier protein] + Malonyl-[acyl-carrier protein] <=> 3-Oxoacyl-[acyl-carrier protein] + CO2 + Acyl-carrier protein (R02768, EC 2.3.1.179, 2.3.1.41). Catalysed by 3-oxoacyl-[acyl-carrier-protein] synthase I: Gal_03036; 3-oxoacyl-[acyl-carrier-protein] synthase II: Gal_01545.
  3-Oxoacyl-[acyl-carrier protein] <=> (3R)-3-Hydroxyacyl-[acyl-carrier protein]. (3R)-3-Hydroxyacyl-[acyl-carrier protein] + NADP+ <=> 3-Oxoacyl-[acyl-carrier protein] + NADPH + H+ (R02767, EC 1.1.1.100). Catalysed by 3-oxoacyl-[acyl-carrier protein] reductase: Gal_00050, Gal_01541, Gal_02427, Gal_01413.
  (3R)-3-Hydroxyacyl-[acyl-carrier protein] <=> trans-2,3-Dehydroacyl-[acyl-carrier protein]. (3R)-3-Hydroxyacyl-[acyl-carrier protein] <=> trans-2,3-Dehydroacyl-[acyl-carrier protein] + H2O (R10208, EC 4.2.1.59). Catalysed by 3-hydroxyacyl-[acyl-carrier protein] dehydratase / trans-2-decenoyl-[acyl-carrier protein] isomerase: Gal_03035; 3-hydroxyacyl-[acyl-carrier-protein] dehydratase: Gal_01973.
  trans-2,3-Dehydroacyl-[acyl-carrier protein] <=> Acyl-[acyl-carrier protein]. Acyl-[acyl-carrier protein] + NAD+ <=> trans-2,3-Dehydroacyl-[acyl-carrier protein] + NADH + H+ (R01403, EC 1.3.1.9). Catalysed by enoyl-[acyl-carrier protein] reductase I: Gal_01662, Gal_03037.
  trans-2,3-Dehydroacyl-[acyl-carrier protein] <=> Acyl-[acyl-carrier protein]. Acyl-[acyl-carrier protein] + NADP+ <=> trans-2,3-Dehydroacyl-[acyl-carrier protein] + NADPH + H+ (R01404, EC 1.3.1.10). Catalysed by enoyl-[acyl-carrier protein] reductase I: Gal_01662, Gal_03037.
  Hexadecanoyl-[acp] + Malonyl-[acyl-carrier protein] => 3-Oxostearoyl-[acp]. Hexadecanoyl-[acp] + Malonyl-[acyl-carrier protein] <=> 3-Oxostearoyl-[acp] + Acyl-carrier protein + CO2 (R07762, EC 2.3.1.179, 2.3.1.41). Catalysed by 3-oxoacyl-[acyl-carrier-protein] synthase I: Gal_03036; 3-oxoacyl-[acyl-carrier-protein] synthase II: Gal_01545.
  3-Oxostearoyl-[acp] <=> (3R)-3-Hydroxyoctadecanoyl-[acyl-carrier protein]. 3-Oxostearoyl-[acp] + NADPH + H+ <=> (3R)-3-Hydroxyoctadecanoyl-[acyl-carrier protein] + NADP+ (R07763, EC 1.1.1.100). Catalysed by 3-oxoacyl-[acyl-carrier protein] reductase: Gal_00050, Gal_01541, Gal_02427, Gal_01413.
  (3R)-3-Hydroxyoctadecanoyl-[acyl-carrier protein] <=> (2E)-Octadecenoyl-[acp]. (3R)-3-Hydroxyoctadecanoyl-[acyl-carrier protein] <=> (2E)-Octadecenoyl-[acp] + H2O (R07764, EC 2.3.1.-, 4.2.1.-). Catalysed by 3-hydroxyacyl-[acyl-carrier-protein] dehydratase: Gal_01973.
  (2E)-Octadecenoyl-[acp] <=> Octadecanoyl-[acyl-carrier protein]. (2E)-Octadecenoyl-[acp] + NADH + H+ <=> Octadecanoyl-[acyl-carrier protein] + NAD+ (R07765, EC 1.3.1.9). Catalysed by enoyl-[acyl-carrier protein] reductase I: Gal_01662, Gal_03037.
  trans-Dec-2-enoyl-[acp] <=> cis-Dec-3-enoyl-[acp] (R07639, EC 5.3.3.14). Catalysed by 3-hydroxyacyl-[acyl-carrier protein] dehydratase / trans-2-decenoyl-[acyl-carrier protein] isomerase: Gal_03035.
  Long-chain fatty acid => Long-chain acyl-CoA. ATP + Long-chain fatty acid + CoA <=> AMP + Diphosphate + Long-chain acyl-CoA (R00390, EC 6.2.1.3). Catalysed by long-chain-fatty-acid---CoA ligase: Gal_03243, Gal_03324, Gal_03086.

Other genes on the map:
  Gal_01804: Acyl carrier protein [K02078]
  Gal_02030: Phosphopantetheine attachment site [K02078]
  Gal_01542: acyl carrier protein [K02078]

Modules complete in this genome:
  beta-Oxidation, acyl-CoA synthesis (M00086)
  Fatty acid biosynthesis, initiation (M00082)
  Fatty acid biosynthesis, elongation (M00083)
